One subsystem of AGORA2 Lachnospiraceae nov ERR2221285, a genome-scale metabolic model of Lachnospiraceae nov ERR2221285, version 2.01: 5 reactions and 31 genes.
Reactions are grouped by the subsystem they have in other AGORA2 strains.

- Water + Lactose => D-Galactose + D-glucose in the cytoplasm. b-galactosidase (EC 3.2.1.23), encoded by ERR2221285.contigs.RAST.CDS.5571 or ERR2221285.contigs.RAST.CDS.4132 or ERR2221285.contigs.RAST.CDS.5498 or ERR2221285.contigs.RAST.CDS.5951 or ERR2221285.contigs.RAST.CDS.3023 or ERR2221285.contigs.RAST.CDS.122 or ERR2221285.contigs.RAST.CDS.5520 or ERR2221285.contigs.RAST.CDS.2903 or ERR2221285.contigs.RAST.CDS.5842 or ERR2221285.contigs.RAST.CDS.5245 or ERR2221285.contigs.RAST.CDS.4787 or ERR2221285.contigs.RAST.CDS.6308 or ERR2221285.contigs.RAST.CDS.6061 or ERR2221285.contigs.RAST.CDS.5516 or ERR2221285.contigs.RAST.CDS.1857 or ERR2221285.contigs.RAST.CDS.95 or ERR2221285.contigs.RAST.CDS.5989 or ERR2221285.contigs.RAST.CDS.5962 or ERR2221285.contigs.RAST.CDS.915 or ERR2221285.contigs.RAST.CDS.5027.
- ATP + D-Galactose => ADP + D-galactopyranose 1-phosphate + proton in the cytoplasm. Galactokinase (EC 2.7.1.6), encoded by ERR2221285.contigs.RAST.CDS.5293.
- D-galactopyranose 1-phosphate + proton + UTP <=> Diphosphate + UDP-D-galactose(2-) in the cytoplasm. Galactose-1-Phosphate Uridylyltransferase (EC 2.7.7.10, 2.7.7.64), encoded by ERR2221285.contigs.RAST.CDS.1686.
- UDPglucose <=> UDP-D-galactose(2-) in the cytoplasm. UDPglucose 4-Epimerase (EC 5.1.3.2), encoded by ERR2221285.contigs.RAST.CDS.421 or ERR2221285.contigs.RAST.CDS.2090 or ERR2221285.contigs.RAST.CDS.329 or ERR2221285.contigs.RAST.CDS.145 or ERR2221285.contigs.RAST.CDS.5531 or ERR2221285.contigs.RAST.CDS.3462 or ERR2221285.contigs.RAST.CDS.419.
- D-Tagatose 1,6-biphosphate <=> Dihydroxyacetone phosphate + Glyceraldehyde 3-phosphate in the cytoplasm. Tagatose-bisphosphate aldolase (EC 4.1.2.40), encoded by ERR2221285.contigs.RAST.CDS.955 or ERR2221285.contigs.RAST.CDS.5264.

Subsystem: Galactose metabolism